# Coenzyme metabolism > FMN/FAD biosynthesis > FAD synthetase (RibF)

Organism: Marchantia polymorpha
Source: MapMan bin assignment (MapMan store resource 538)

Genes assigned to this bin (1):
- mapoly0019s0104

Identifier: 7.10.11
Parent bin: Coenzyme metabolism > FMN/FAD biosynthesis
